ARPC5L
Organism: Homo sapiens
Evidence: text mining, prediction, high-throughput screens or automatic expansion of pathway diagrams; not curated as such by hand
Identifier: Q9BPX5
Protein name: Actin-related protein 2/3 complex subunit 5-like protein

Text-mined or predicted regulation:
- MYC (Myc proto-oncogene protein) regulates transcription of ARPC5L [HTRIdb, ReMap, DoRothEA confidence D; PMID 18414489]
- Transcription factors without a cited paper, each regulates transcription of ARPC5L: ARID3A, HBP1, KLF5, MEF2C, MXI1, NR2C2, SMAD5, SREBF1, TBP, ZBED1, ZFX, ZNF207, ZNF639 [ReMap, DoRothEA confidence D]; CEBPA, CTCF, MITF, STAT1 [PAZAR, DoRothEA confidence D]; E2F4 [ARACNe-GTEx, PAZAR, DoRothEA confidence D]; EGR1, ETS1 [PAZAR, ReMap, DoRothEA confidence B]; ELK4 [JASPAR, ReMap, DoRothEA confidence C]; GABPA [ENCODE-proximal, HOCOMOCO, JASPAR, ReMap, DoRothEA confidence C]; MEF2A, STAT3 [ENCODE-proximal]; ZNF263 [ENCODE-proximal, PAZAR, DoRothEA confidence D]